Coenzyme A biosynthesis in Nitrosomonas marina

Class: Cofactor biosynthesis. Proteins placed by automatic annotation (unreviewed entries).

Sub-pathway: CoA from (R)-pantothenate
Step 1 of 5: pantothenate kinase (EC 2.7.1.33). Genes: coaX (SAMN05216326_13131, A0A1I0EXD1)
  (R)-pantothenate + ATP = (R)-4'-phosphopantothenate + ADP + H(+) [RHEA:16373]
Step 3 of 5: phosphopantothenoylcysteine decarboxylase (EC 4.1.1.36); phosphopantothenate--cysteine ligase (CTP) (EC 6.3.2.5). Genes: coaBC (SAMN05216326_102153, A0A1H9YSS9)
  N-[(R)-4-phosphopantothenoyl]-L-cysteine + H(+) = (R)-4'-phosphopantetheine + CO2 [RHEA:16793]
  (R)-4'-phosphopantothenate + L-cysteine + CTP = N-[(R)-4-phosphopantothenoyl]-L-cysteine + CMP + diphosphate + H(+) [RHEA:19397]
Step 4 of 5: pantetheine-phosphate adenylyltransferase (EC 2.7.7.3). Genes: coaD (SAMN05216326_11426, A0A1I0CCH2)
  (R)-4'-phosphopantetheine + ATP + H(+) = 3'-dephospho-CoA + diphosphate [RHEA:19801]
Step 5 of 5: dephospho-CoA kinase (EC 2.7.1.24). Genes: coaE (SAMN05216326_1088, A0A1I0ARF2)
  3'-dephospho-CoA + ATP = ADP + CoA + H(+) [RHEA:18245]
